One subsystem of KBase model GCF_000283555.1, a genome-scale metabolic model of Candidatus Arthromitus sp. SFB-rat-Yit: 5 reactions and 2 genes.
The model file names no subsystems; reactions are grouped by the subsystem or pathway that their identifiers have in BiGG, VMH, KEGG or MetaCyc, so a group may be only a fragment of its pathway.

1. 5,10-methylenetetrahydrofolate:NADP+ oxidoreductase, EC 1.5.1.5
   NADP + 5-10-Methylenetetrahydrofolate <-> NADPH + 5-10-Methenyltetrahydrofolate  (cytosol)
   Genes: RATSFB_RS03960

2. 5,10-Methenyltetrahydrofolate 5-hydrolase(decyclizing), EC 3.5.4.9
   H2O + 5-10-Methenyltetrahydrofolate <-> H+ + 10-Formyltetrahydrofolate  (cytosol)
   Genes: RATSFB_RS03960

3. 5,6,7,8-Tetrahydrofolate:NADP+ oxidoreductase, EC 1.5.1.3
   NADP + Tetrahydrofolate <-> NADPH + H+ + Dihydrofolate  (cytosol)
   Genes: RATSFB_RS02040

4. Dihydrofolate:NADP+ oxidoreductase, EC 1.5.1.3
   NADP + Dihydrofolate <-> NADPH + H+ + Folate  (cytosol)
   Genes: RATSFB_RS02040

5. 5-methyltetrahydrofolate:NADP+ oxidoreductase, EC 1.5.1.20
   NADPH + H+ + 5-10-Methylenetetrahydrofolate -> NADP + 5-Methyltetrahydrofolate  (cytosol)

Subsystem: One carbon pool by folate